Nucleocytoplasmic transport - Peromyscus maniculatus bairdii (prairie deer mouse)
KEGG pathway pmav03013
Organism: Peromyscus maniculatus bairdii (prairie deer mouse) (Eukaryotes > Animals > Mammals > Rodents)
Genes are placed on KEGG's reference pathway by orthology. The organism may not use every step.
Only part of this genome's gene assignments is listed here.
Class: Genetic Information Processing > Translation

[Genes]
Eef1a1 (102923898): elongation factor 1-alpha [K03231]
Eef1a2 (102927591): elongation factor 1-alpha [K03231]
Senp2 (102907058): sentrin-specific protease 2 (axin associating molecule) [K03345; EC 3.4.22.68]
Nmd3 (102924589): 60S ribosomal export protein NMD3 [K07562]
102914691: GTP-binding nuclear protein Ran-like [K07936]
102915845: GTP-binding nuclear protein Ran-like [K07936]
Ran (102916135): (RefSeq) GTP-binding nuclear protein Ran [K07936]
Tpr (102920827): nucleoprotein TPR [K09291]
Ube2i (102913502): ubiquitin-conjugating enzyme E2 I [K10577]
102928657: ubiquitin-conjugating enzyme E2 I [K10577]
Sumo1 (102918647): small ubiquitin-related modifier [K12160]
Sumo2 (102918943): small ubiquitin-related modifier [K12160]
102920532: small ubiquitin-related modifier [K12160]
Sumo3 (102924676): small ubiquitin-related modifier [K12160]
102905087: E3 SUMO-protein ligase RanBP2 [K12172; EC 2.3.2.-]
Ddx39b (102917309): ATP-dependent RNA helicase UAP56/SUB2 [K12812; EC 5.6.2.7]
Acin1 (102923347): apoptotic chromatin condensation inducer in the nucleus [K12875]
Rbm8a (102908883): RNA-binding protein 8A [K12876]
Magoh (102910011): protein mago nashi [K12877]
102920694: protein mago nashi [K12877]
Thoc1 (102908302): THO complex subunit 1 [K12878]
Thoc2 (102920544): THO complex subunit 2 [K12879]
102923476: THO complex subunit 2 [K12879]
Thoc3 (102917735): THO complex subunit 3 [K12880]
Alyref (102903444): THO complex subunit 4 [K12881]
Ncbp1 (102922127): nuclear cap-binding protein subunit 1 [K12882]
Eif4a3 (102913122): ATP-dependent RNA helicase [K13025; EC 5.6.2.7]
Pnn (102921669): pinin [K13114]
Snupn (102914387): snurportin-1 [K13151]
Srrm1 (102918755): serine/arginine repetitive matrix protein 1 [K13171]
102922074: serine/arginine repetitive matrix protein 1 [K13171]
Thoc5 (102917601): THO complex subunit 5 [K13174]
Thoc6 (102908427): THO complex subunit 6 [K13175]
Sec13 (102925653): protein transport protein SEC13 [K14004]
Nxf1 (102928288): nuclear RNA export factor [K14284]
Nxt2 (102910711): NTF2-related export protein 1/2 [K14285]
Nxt1 (102915485): NTF2-related export protein 1/2 [K14285]
Xpot (102912523): exportin-T [K14288]
Xpo5 (102911725): (RefSeq) exportin-5 [K14289]
Xpo1 (102918138): (RefSeq) exportin-1 isoform X1 [K14290]
Phax (102923616): phosphorylated adapter RNA export protein [K14291]
Kpnb1 (102920882): (RefSeq) importin subunit beta-1 [K14293]
Pym1 (102904779): partner of Y14 and mago [K14294]
Nup50 (102903109): nuclear pore complex protein Nup50 [K14295]
Nup153 (102909867): nuclear pore complex protein Nup153 [K14296]
Nup98 (102916993): (RefSeq) nuclear pore complex protein Nup98-Nup96 isoform X4 [K14297]
Rae1 (102903023): (RefSeq) mRNA export factor RAE1 [K14298]
Seh1l (143266703): nucleoporin SEH1 [K14299]
Nup133 (102922413): (RefSeq) nuclear pore complex protein Nup133 [K14300]
Nup107 (102920169): (RefSeq) nuclear pore complex protein Nup107 [K14301]
Nup37 (102915055): (RefSeq) nucleoporin Nup37 [K14302]
Nup160 (102904974): (RefSeq) nuclear pore complex protein Nup160 isoform X1 [K14303]
Nup85 (102904191): (RefSeq) nuclear pore complex protein Nup85 isoform X1 [K14304]
Nup43 (102927648): (RefSeq) nucleoporin Nup43 [K14305]
Nup62 (102906429): nuclear pore complex protein Nup62 [K14306]
Nup58 (143266710): nucleoporin p58/p45 [K14307]
Nup54 (102925924): nuclear pore complex protein Nup54 [K14308]
Nup93 (102911607): nuclear pore complex protein Nup93 [K14309]
Nup205 (102920043): (RefSeq) nuclear pore complex protein Nup205 [K14310]
Nup188 (102915279): nuclear pore complex protein Nup188 [K14311]
Nup155 (102906046): nuclear pore complex protein Nup155 [K14312]
Nup35 (102921126): nuclear pore complex protein Nup53 [K14313]
Nup210l (102903394): nuclear pore complex protein Nup210 [K14314]
Nup210 (102912193): nuclear pore complex protein Nup210 [K14314]
Ndc1 (102909069): nucleoporin NDC1 [K14315]
Pom121c (102917690): nuclear pore complex protein Nup121 [K14316]
Nup214 (102916001): nuclear pore complex protein Nup214 [K14317]
Rangap1 (102907738): Ran GTPase-activating protein 1 [K14319]
Aaas (102912778): aladin [K14320]
Nup42 (102907818): nucleoporin-like protein 2 [K14321]
Casc3 (102904707): protein CASC3 [K14323]
Sap18 (102903840): (RefSeq) histone deacetylase complex subunit SAP18 [K14324]
Rnps1 (102905479): RNA-binding protein with serine-rich domain 1 [K14325]
Upf1 (102915296): regulator of nonsense transcripts 1 [K14326; EC 5.6.2.5, 5.6.2.3]
Upf2 (102927386): regulator of nonsense transcripts 2 [K14327]
Upf3a (102909928): regulator of nonsense transcripts 3 [K14328]
Upf3b (102921699): regulator of nonsense transcripts 3 [K14328]
Kpna6 (102917094): (RefSeq) importin subunit alpha-7 isoform X3 [K15042]
Kpna5 (102924690): (RefSeq) importin subunit alpha-6 isoform X3 [K15042]
Kpna7 (102912685): (RefSeq) importin subunit alpha-8 [K15043]
Kpna2 (102919632): (RefSeq) importin subunit alpha-1 [K15043]
Tnpo3 (102926512): transportin-3 [K15436]
Cse1l (102920778): (RefSeq) exportin-2 [K18423]
Xpo7 (102925620): exportin-7 [K18460]
102922019: ATP-dependent RNA helicase DDX19/DBP5 [K18655; EC 5.6.2.7]
Ddx19a (102922329): ATP-dependent RNA helicase DDX19/DBP5 [K18655; EC 5.6.2.7]
Gle1 (102906832): nucleoporin GLE1 [K18723]
Tnpo2 (102905681): transportin-2 [K18727]
Tnpo1 (102919925): transportin-1 [K18752]
Ipo4 (102909837): importin-4 [K20221]
Ipo7 (102923700): importin-7 [K20223]
Ipo9 (102914752): importin-9 [K20224]
Tmem33 (102914188): (RefSeq) transmembrane protein 33 isoform X1 [K20724]
Kpna4 (102922125): importin subunit alpha-4/3 [K23583]
Kpna3 (102928038): importin subunit alpha-4/3 [K23583]
Kpna1 (102905348): (RefSeq) importin subunit alpha-5 isoform X1 [K23940]
Ranbp17 (102915157): ran-binding protein 17 isoform X1 [K24115]
Ahctf1 (102909248): protein ELYS [K25129]
Ipo11 (102918545): importin-11 [K25201]
Xpo4 (102903236): exportin-4 [K25203]
Xpo6 (102910674): exportin-6 [K25204]
